MapMan bin: RNA biosynthesis > RNA polymerase II-dependent transcription > transcription co-activation > MEDIATOR complex
Species: Petunia axillaris
Database: MapMan bin assignment (PLAZA 5.0)
Identifier: 15.3.4.4
Parent bin: RNA biosynthesis > RNA polymerase II-dependent transcription > transcription co-activation
Child terms with annotated genes: RNA biosynthesis > RNA polymerase II-dependent transcription > transcription co-activation > MEDIATOR complex > head module (20); RNA biosynthesis > RNA polymerase II-dependent transcription > transcription co-activation > MEDIATOR complex > middle module (7); RNA biosynthesis > RNA polymerase II-dependent transcription > transcription co-activation > MEDIATOR complex > tail module (13); RNA biosynthesis > RNA polymerase II-dependent transcription > transcription co-activation > MEDIATOR complex > regulatory kinase module (4); RNA biosynthesis > RNA polymerase II-dependent transcription > transcription co-activation > MEDIATOR complex > other components (5)

RNA biosynthesis > RNA polymerase II-dependent transcription > transcription co-activation > MEDIATOR complex > head module (20):
Peaxi162Scf00003g04026, Peaxi162Scf00045g01343, Peaxi162Scf00038g02656, Peaxi162Scf00003g04037, Peaxi162Scf00045g00233, Peaxi162Scf00003g03942, Peaxi162Scf00038g01151, Peaxi162Scf00442g00523, Peaxi162Scf00479g00910, Peaxi162Scf03393g00018, Peaxi162Scf00003g04025, Peaxi162Scf00372g00512, Peaxi162Scf03254g00010, Peaxi162Scf03393g00016, Peaxi162Scf00315g00048, Peaxi162Scf00928g00034, Peaxi162Scf00984g00027, Peaxi162Scf00045g01932, Peaxi162Scf00445g00079, Peaxi162Scf00038g02640

RNA biosynthesis > RNA polymerase II-dependent transcription > transcription co-activation > MEDIATOR complex > middle module (7):
Peaxi162Scf00073g01818, Peaxi162Scf00195g00313, Peaxi162Scf00463g00127, Peaxi162Scf00569g00015, Peaxi162Scf00595g00039, Peaxi162Scf00640g00032, Peaxi162Scf01444g00013

RNA biosynthesis > RNA polymerase II-dependent transcription > transcription co-activation > MEDIATOR complex > tail module (13):
Peaxi162Scf01139g00002, Peaxi162Scf00282g00418, Peaxi162Scf00346g00043, Peaxi162Scf00379g00211, Peaxi162Scf00195g00830, Peaxi162Scf00684g00585, Peaxi162Scf00583g00536, Peaxi162Scf00316g00313, Peaxi162Scf00095g01015, Peaxi162Scf00104g00329, Peaxi162Scf00376g00032, Peaxi162Scf00161g00137, Peaxi162Scf00583g00535

RNA biosynthesis > RNA polymerase II-dependent transcription > transcription co-activation > MEDIATOR complex > regulatory kinase module (4):
Peaxi162Scf00020g00327, Peaxi162Scf00487g00620, Peaxi162Scf00699g00415, Peaxi162Scf00970g00016

RNA biosynthesis > RNA polymerase II-dependent transcription > transcription co-activation > MEDIATOR complex > other components (5):
Peaxi162Scf00003g05036 Peaxi162Scf00003g05132 Peaxi162Scf00003g05135 Peaxi162Scf00004g01518 Peaxi162Scf01487g00006
